Organism: Effusibacillus lacus. Proteins placed by automatic annotation (unreviewed entries).

Sub-pathway: 7,8-diaminononanoate from 8-amino-7-oxononanoate (SAM route)
Step 1 of 1: adenosylmethionine--8-amino-7-oxononanoate transaminase (EC 2.6.1.62). Genes: bioA (EFBL_2986, A0A292YS78)
  (8S)-8-amino-7-oxononanoate + S-adenosyl-L-methionine = S-adenosyl-4-methylsulfanyl-2-oxobutanoate + (7R,8S)-7,8-diammoniononanoate [RHEA:16861]

Sub-pathway: biotin from 7,8-diaminononanoate
Step 1 of 2: dethiobiotin synthase (EC 6.3.3.3). Genes: bioD (EFBL_2987, A0A292YQY5)
  (7R,8S)-7,8-diammoniononanoate + CO2 + ATP = (4R,5S)-dethiobiotin + ADP + phosphate + 3 H(+) [RHEA:15805]
  (7R,8S)-8-amino-7-(carboxyamino)nonanoate + ATP = (4R,5S)-dethiobiotin + ADP + phosphate + H(+) [RHEA:63684]
Step 2 of 2: biotin synthase (EC 2.8.1.6). Genes: bioB (EFBL_2988, A0A292YEB1)
  (4R,5S)-dethiobiotin + (sulfur carrier)-SH + 2 reduced [2Fe-2S]-[ferredoxin] + 2 S-adenosyl-L-methionine = (sulfur carrier)-H + biotin + 2 5'-deoxyadenosine + 2 L-methionine + 2 oxidized [2Fe-2S]-[ferredoxin] [RHEA:22060]

Not placed at a step:
Member: malonyl-[acyl-carrier protein] O-methyltransferase (EC 2.1.1.197). Genes: bioC (EFBL_2983, A0A292YJN2)
  malonyl-[ACP] + S-adenosyl-L-methionine = malonyl-[ACP] methyl ester + S-adenosyl-L-homocysteine [RHEA:17105]
Member: 8-amino-7-oxononanoate synthase (EC 2.3.1.47). Genes: EFBL_2985 (A0A292YQX7)
  6-carboxyhexanoyl-[ACP] + L-alanine + H(+) = (8S)-8-amino-7-oxononanoate + holo-[ACP] + CO2 [RHEA:42288]

Pathway: biotin biosynthesis (cofactor biosynthesis) in Effusibacillus lacus.
